Chorismate biosynthesis in Geodermatophilus obscurus

Class: Metabolic intermediate biosynthesis. Proteins placed by automatic annotation (unreviewed entries).

Sub-pathway: chorismate from D-erythrose 4-phosphate and phosphoenolpyruvate
Step 1 of 7: 3-deoxy-7-phosphoheptulonate synthase (EC 2.5.1.54). Genes: SAMN05660359_00010 (A0A1I5C0U4), SAMN05660359_02468 (A0A1I5FW28)
  D-erythrose 4-phosphate + phosphoenolpyruvate + H2O = 7-phospho-2-dehydro-3-deoxy-D-arabino-heptonate + phosphate [RHEA:14717]
Step 2 of 7: 3-dehydroquinate synthase (EC 4.2.3.4). Genes: aroB (SAMN05660359_04149, A0A1I5HYX6)
  7-phospho-2-dehydro-3-deoxy-D-arabino-heptonate = 3-dehydroquinate + phosphate [RHEA:21968]
Step 3 of 7: 3-dehydroquinate dehydratase (EC 4.2.1.10). Genes: aroQ (SAMN05660359_04148, A0A1I5I017)
  3-dehydroquinate = 3-dehydroshikimate + H2O [RHEA:21096]
Step 5 of 7: shikimate kinase (EC 2.7.1.71). Genes: aroK (SAMN05660359_04150, A0A1I5HYY9)
  shikimate + ATP = 3-phosphoshikimate + ADP + H(+) [RHEA:13121]
Step 6 of 7: 3-phosphoshikimate 1-carboxyvinyltransferase (EC 2.5.1.19). Genes: aroA (SAMN05660359_03131, A0A1I5GTS9)
  3-phosphoshikimate + phosphoenolpyruvate = 5-O-(1-carboxyvinyl)-3-phosphoshikimate + phosphate [RHEA:21256]
Step 7 of 7: chorismate synthase (EC 4.2.3.5). Genes: aroC (SAMN05660359_04151, A0A1I5I041)
  5-O-(1-carboxyvinyl)-3-phosphoshikimate = chorismate + phosphate [RHEA:21020]
